Organism: Rattus norvegicus (translated from human by orthology)
Evidence: text mining, prediction, high-throughput screens or automatic expansion of pathway diagrams; not curated as such by hand

Text-mined or predicted regulation:
1. Rps6ka3 acts on [this gene product] [NetworKIN; PMID 17570479]
2. Jun (Transcription factor Jun) induces transcription of [this gene product] [ExTRI; PMID 18572021]
3. Transcription factors without a cited paper, each regulates transcription of [this gene product]: A0A8I5ZMQ8, Egr1, Mitf, Tfap2c [PAZAR, DoRothEA confidence D]; Myc [RegNetwork, TRED, DoRothEA confidence D]

Target: A0A0G2K2B8
Identifier: A0A0G2K2B8